MapMan bin: Protein homeostasis > proteolysis > metallopeptidase activities > aminopeptidase activities > M20-class IAA-amino acid hydrolase
Species: Carica papaya
Database: MapMan bin assignment (PLAZA 5.0)
Identifier: 19.4.5.6.6
Parent bin: Protein homeostasis > proteolysis > metallopeptidase activities > aminopeptidase activities

Genes assigned to this bin (11):
- Cpa.g.c45024
- Cpa.g.sc104.81
- Cpa.g.sc131.18
- Cpa.g.sc131.19
- Cpa.g.sc3.168
- Cpa.g.sc3.169
- Cpa.g.sc340.6
- Cpa.g.sc340.8
- Cpa.g.sc367.3
- Cpa.g.sc64.95
- Cpa.g.sc78.54
